N-acetylmuramate degradation in Alkalicoccobacillus porphyridii

Class: Amino-sugar metabolism. Proteins placed by automatic annotation (unreviewed entries).

Member: N-acetylmuramic acid 6-phosphate etherase (EC 4.2.1.126). Genes: murQ (FN960_14560, A0A553ZWJ7)
  N-acetyl-D-muramate 6-phosphate + H2O = N-acetyl-D-glucosamine 6-phosphate + (R)-lactate [RHEA:26410]
